Organism: Polarella glacialis. Proteins placed by automatic annotation (unreviewed entries).

Sub-pathway: (R)-pantoate from 3-methyl-2-oxobutanoate
Step 1 of 2: 3-methyl-2-oxobutanoate hydroxymethyltransferase (EC 2.1.2.11). Genes: PGLA1383_LOCUS18991 (A0A813EQE1), PGLA1383_LOCUS38445 (A0A813GDY1)
  (6R)-5,10-methylene-5,6,7,8-tetrahydrofolate + 3-methyl-2-oxobutanoate + H2O = 2-dehydropantoate + (6S)-5,6,7,8-tetrahydrofolate [RHEA:11824]

Sub-pathway: (R)-pantothenate from (R)-pantoate and beta-alanine
Step 1 of 1: pantoate--beta-alanine ligase (AMP-forming) (EC 6.3.2.1); 3-methyl-2-oxobutanoate hydroxymethyltransferase (EC 2.1.2.11). Genes: PGLA1383_LOCUS40504 (A0A813G904)
  (R)-pantoate + beta-alanine + ATP = (R)-pantothenate + AMP + diphosphate + H(+) [RHEA:10912]
  (6R)-5,10-methylene-5,6,7,8-tetrahydrofolate + 3-methyl-2-oxobutanoate + H2O = 2-dehydropantoate + (6S)-5,6,7,8-tetrahydrofolate [RHEA:11824]

Pathway: (R)-pantothenate biosynthesis (cofactor biosynthesis) in Polarella glacialis.
